MapMan bin: RNA biosynthesis > organelle machinery > RNA polymerase activities > plastid-encoded RNA polymerase (PEP) complex
Species: Allium sativum
Database: MapMan bin assignment (PLAZA 5.0)
Identifier: 15.6.1.2
Parent bin: RNA biosynthesis > organelle machinery > RNA polymerase activities
Child terms with annotated genes: RNA biosynthesis > organelle machinery > RNA polymerase activities > plastid-encoded RNA polymerase (PEP) complex > core components (23); RNA biosynthesis > organelle machinery > RNA polymerase activities > plastid-encoded RNA polymerase (PEP) complex > essential co-factor components (20); RNA biosynthesis > organelle machinery > RNA polymerase activities > plastid-encoded RNA polymerase (PEP) complex > regulatory co-factor components (15)

RNA biosynthesis > organelle machinery > RNA polymerase activities > plastid-encoded RNA polymerase (PEP) complex > core components (23):
- Asa0G00123
- Asa0G00125
- Asa0G01067
- Asa0G01640
- Asa0G03915
- Asa0G03917
- Asa0G04578
- Asa0G04580
- Asa0G04691
- Asa0G04733
- Asa0G05629
- Asa1G01134
- Asa2G00665
- Asa2G07475
- Asa3G00114
- Asa3G05070
- Asa4G06523
- Asa5G02718
- Asa6G02662
- Asa6G04109
- Asa6G05853
- Asa6G05956
- Asa7G06736

RNA biosynthesis > organelle machinery > RNA polymerase activities > plastid-encoded RNA polymerase (PEP) complex > essential co-factor components (20):
Asa1G01451, Asa1G01761, Asa1G01910, Asa1G04146, Asa1G04540, Asa4G00786, Asa4G03081, Asa4G03839, Asa4G03845, Asa4G05635, Asa6G01349, Asa6G01895, Asa6G01902, Asa6G05639, Asa6G06112, Asa7G07170, Asa7G07179, Asa8G01563, Asa8G02981, Asa8G05380

RNA biosynthesis > organelle machinery > RNA polymerase activities > plastid-encoded RNA polymerase (PEP) complex > regulatory co-factor components (15):
- Asa0G04660
- Asa0G05258
- Asa0G05649
- Asa1G01585
- Asa2G06793
- Asa4G01282
- Asa5G00091
- Asa5G00093
- Asa5G01978
- Asa5G02643
- Asa6G00916
- Asa6G03799
- Asa6G06931
- Asa7G02113
- Asa8G04919
